L-phenylalanine biosynthesis in Rossellomorea aquimaris

Class: Amino-acid biosynthesis. Proteins placed by automatic annotation (unreviewed entries).

Sub-pathway: phenylpyruvate from prephenate
Step 1 of 1: prephenate dehydratase (EC 4.2.1.51). Genes: pheA (BHE18_19550, A0A1J6WR61)
  prephenate + H(+) = 3-phenylpyruvate + CO2 + H2O [RHEA:21648]
